Pathway: C5-Branched dibasic acid metabolism - Salinivibrio sp. YCSC6
KEGG pathway saly00660
Organism: Salinivibrio sp. YCSC6 (Prokaryotes > Bacteria > other Gammaproteobacteria > Salinivibrio)
The steps and any description are KEGG's general ones. This genome's genes are matched to them by orthology.
Class: Metabolism > Carbohydrate metabolism

[Isoleucine biosynthesis, pyruvate => 2-oxobutanoate (module M00535, partly present)]
1. Pyruvate => (R)-2-Methylmalate. Reaction R07399. No gene is listed for this step.
2. (R)-2-Methylmalate <=> 2-Methylmaleate. (R)-2-Methylmalate <=> 2-Methylmaleate + H2O (R03896, EC 4.2.1.35). Catalysed by 3-isopropylmalate/(R)-2-methylmalate dehydratase large subunit: leuC (E8E00_01475); 3-isopropylmalate/(R)-2-methylmalate dehydratase small subunit: leuD (E8E00_01470).
3. 2-Methylmaleate <=> D-erythro-3-Methylmalate. 2-Methylmaleate + H2O <=> D-erythro-3-Methylmalate (R03898, EC 4.2.1.35). Catalysed by 3-isopropylmalate/(R)-2-methylmalate dehydratase large subunit: leuC; 3-isopropylmalate/(R)-2-methylmalate dehydratase small subunit: leuD.
4. D-erythro-3-Methylmalate <=> 2-Oxobutanoate. 2-Oxobutanoate + CO2 + NADH + H+ <=> D-erythro-3-Methylmalate + NAD+ (R00994, EC 1.1.1.85). Catalysed by 3-isopropylmalate dehydrogenase: leuB (E8E00_01480).

[Further reactions]
Pyruvate => (S)-2-Acetolactate. (S)-2-Acetolactate + CO2 <=> 2 Pyruvate (R00226, EC 2.2.1.6). Catalysed by acetolactate synthase I/II/III large subunit: E8E00_13655, E8E00_01505, alsS (E8E00_07800); acetolactate synthase I/III small subunit: ilvN (E8E00_01510); acetolactate synthase II small subunit: ilvM (E8E00_13660).
(S)-2-Acetolactate => (R)-Acetoin. (S)-2-Acetolactate <=> (R)-Acetoin + CO2 (R02948, EC 4.1.1.5). Catalysed by acetolactate decarboxylase: budA (E8E00_07795).
Itaconate <=> Itaconyl-CoA. ATP + Itaconate + CoA <=> ADP + Orthophosphate + Itaconyl-CoA (R02404, EC 6.2.1.5). Catalysed by succinyl-CoA synthetase alpha subunit: sucD (E8E00_08720); succinyl-CoA synthetase beta subunit: sucC (E8E00_08725).
